Nicotinate and nicotinamide metabolism - Blautia sp. SC05B48
KEGG pathway blab00760
Organism: Blautia sp. SC05B48 (Prokaryotes > Bacteria > Clostridia > Blautia)
The steps and any description are KEGG's general ones. This genome's genes are matched to them by orthology.
Class: Metabolism > Metabolism of cofactors and vitamins

## NAD biosynthesis, aspartate => quinolinate => NAD (module M00115, partly present)
(1) L-Aspartate => Iminoaspartate. Reaction R00481 or R07410 or R07407. No gene is listed for this step.
(2) Iminoaspartate => Quinolinate. Quinolinate + 2 H2O + Orthophosphate <=> Iminoaspartate + Glycerone phosphate (R04292, EC 2.5.1.72). Catalysed by quinolinate synthase: nadA (EYS05_00775).
(3) Quinolinate => Nicotinate D-ribonucleotide. Reaction R03348. No gene is listed for this step.
(4) Nicotinate D-ribonucleotide <=> Deamino-NAD+. ATP + Nicotinate D-ribonucleotide <=> Diphosphate + Deamino-NAD+ (R03005, EC 2.7.7.18). Catalysed by nicotinate-nucleotide adenylyltransferase: EYS05_16150.
(5) Deamino-NAD+ => NAD+. ATP + Deamino-NAD+ + L-Glutamine + H2O <=> AMP + Diphosphate + NAD+ + L-Glutamate (R00257, EC 6.3.5.1). Catalysed by NAD+ synthase (glutamine-hydrolysing): EYS05_01450.

## Further reactions
* Nicotinate D-ribonucleotide <=> Nicotinate. Nicotinate D-ribonucleotide + Diphosphate + ADP + Orthophosphate <=> Nicotinate + 5-Phospho-alpha-D-ribose 1-diphosphate + ATP + H2O + H+ (R01724, EC 6.3.4.21). Catalysed by nicotinate phosphoribosyltransferase: EYS05_06320.
* Nicotinate D-ribonucleotide => Nicotinate D-ribonucleoside. Nicotinate D-ribonucleotide + H2O <=> Nicotinate D-ribonucleoside + Orthophosphate (R03346, EC 3.1.3.5). Catalysed by 5'-nucleotidase: EYS05_11300.
* Nicotinate D-ribonucleoside <=> Nicotinate. Nicotinate D-ribonucleoside + Orthophosphate <=> Nicotinate + alpha-D-Ribose 1-phosphate + H+ (R02295, EC 2.4.2.1). Catalysed by purine-nucleoside phosphorylase: EYS05_07315.
* Deamino-NAD+ => Nicotinate D-ribonucleotide. Deamino-NAD+ + H2O <=> AMP + Nicotinate D-ribonucleotide (R03004, EC 3.6.1.22). Catalysed by NAD+ diphosphatase: nudC (EYS05_02095).
* Nicotinamide => Nicotinate. Nicotinamide + H2O <=> Nicotinate + Ammonia (R01268, EC 3.5.1.19). Catalysed by nicotinamidase/pyrazinamidase: EYS05_07535.
* NAD+ => Nicotinamide D-ribonucleotide. NAD+ + H2O <=> AMP + Nicotinamide D-ribonucleotide (R00103, EC 3.6.1.22). Catalysed by NAD+ diphosphatase: nudC.
* Nicotinamide D-ribonucleotide <=> NAD+. ATP + Nicotinamide D-ribonucleotide <=> Diphosphate + NAD+ (R00137, EC 2.7.7.18). Catalysed by nicotinate-nucleotide adenylyltransferase: EYS05_16150.
* NAD+ => NADP+. ATP + NAD+ <=> ADP + NADP+ (R00104, EC 2.7.1.23). Catalysed by NAD+ kinase: EYS05_12690.
* NAD+ => Nicotinamide. NAD+ + Histone N6-acetyl-L-lysine + H2O <=> Nicotinamide + Histone-L-lysine + O-Acetyl-ADP-ribose + H+ (R10633, EC 2.3.1.286). Catalysed by NAD-dependent protein deacetylase/lipoamidase: EYS05_01330.
* NAD+ => Nicotinamide. NAD+ + Protein N6-acetyl-L-lysine + H2O <=> Nicotinamide + Protein lysine + O-Acetyl-ADP-ribose + H+ (R10634, EC 2.3.1.286). Catalysed by NAD-dependent protein deacetylase/lipoamidase: EYS05_01330.
* Nicotinamide D-ribonucleotide => Nicotinamide-beta-riboside. Nicotinamide D-ribonucleotide + H2O <=> Nicotinamide-beta-riboside + Orthophosphate (R02323, EC 3.1.3.5). Catalysed by 5'-nucleotidase: EYS05_11300.
* Nicotinamide-beta-riboside <=> Nicotinamide. Nicotinamide-beta-riboside + Orthophosphate <=> Nicotinamide + alpha-D-Ribose 1-phosphate (R02294, EC 2.4.2.1). Catalysed by purine-nucleoside phosphorylase: EYS05_07315.
